Cd200r1
Organism: Mus musculus (translated from human by orthology)
Identifier: Q9ES57
Protein name: Cell surface glycoprotein CD200 receptor 1

Regulation collected from pathway and interaction resources:
- Cd200 acts on Cd200r1 [BioGRID, CellChatDB, CellPhoneDB, CellTalkDB, HINT, HPRD, ICELLNET, LRdb, Lit-BM-17, Wojtowicz2020, connectomeDB2020; PMID 12960329, 22020332, 15187158, 29870752, 21982860, 10981966, 2020332]
- Scn2b (Sodium channel regulatory subunit beta-2) acts on Cd200r1 [Cellinker, Wojtowicz2020; PMID 32822567]
- Foxp3 (Forkhead box protein P3) regulates transcription of Cd200r1 [HTRIdb; PMID 20554955]